A KEGG organism pathway
Organism: Streptomyces rimosus (Prokaryotes > Bacteria > Actinomycetota > Streptomyces)
Genes are placed on KEGG's reference pathway by orthology. The organism may not use every step.
Only part of this genome's gene assignments is listed here.

Reactions:
5-Carboxy-2-pentenoyl-CoA => (3S)-3-Hydroxyadipyl-CoA. 5-Carboxy-2-pentenoyl-CoA + H2O <=> (3S)-3-Hydroxyadipyl-CoA (R06942, EC 4.2.1.17). Catalysed by enoyl-CoA hydratase: CP984_08895, CP984_11930; 3-hydroxyacyl-CoA dehydrogenase / enoyl-CoA hydratase / 3-hydroxybutyryl-CoA epimerase: CP984_05940.
(3S)-3-Hydroxyadipyl-CoA => 3-Oxoadipyl-CoA. (3S)-3-Hydroxyadipyl-CoA + NAD+ <=> 3-Oxoadipyl-CoA + NADH + H+ (R06941, EC 1.1.1.35). Catalysed by 3-hydroxyacyl-CoA dehydrogenase / enoyl-CoA hydratase / 3-hydroxybutyryl-CoA epimerase: CP984_05940.

The pathway described above: Caprolactam degradation - Streptomyces rimosus
KEGG pathway srim00930
Class: Metabolism > Xenobiotics biodegradation and metabolism
